Organism: Anthoceros agrestis
Source: MapMan bin assignment (PLAZA 5.0)

Genes assigned to this bin (1):
- AagrBONN_evm.TU.Sc2ySwM_368.535

MapMan bin: Nucleotide metabolism > purines > GMP biosynthesis > AMP deaminase activities > N6-methylated-AMP deaminase (MAPDA/ADAL)
Identifier: 6.1.2.1.2
Parent bin: Nucleotide metabolism > purines > GMP biosynthesis > AMP deaminase activities
